3-deoxy-D-manno-octulosonate biosynthesis in Elizabethkingia meningoseptica

Class: Carbohydrate biosynthesis. Proteins placed by automatic annotation (unreviewed entries).

Sub-pathway: 3-deoxy-D-manno-octulosonate from D-ribulose 5-phosphate
Step 2 of 3: 3-deoxy-8-phosphooctulonate synthase (EC 2.5.1.55). Genes: BMF97_12925 (A0A1V3TXY0)
  D-arabinose 5-phosphate + phosphoenolpyruvate + H2O = 3-deoxy-alpha-D-manno-2-octulosonate-8-phosphate + phosphate [RHEA:14053]
